DTTP biosynthesis in Fodinibius salinus

Class: Pyrimidine metabolism. Proteins placed by automatic annotation (unreviewed entries).

Member: thymidylate synthase (EC 2.1.1.45). Genes: thyA (LX73_0322, A0A5D3YMG0)
  dUMP + (6R)-5,10-methylene-5,6,7,8-tetrahydrofolate = 7,8-dihydrofolate + dTMP [RHEA:12104]
